APOBEC3D
Organism: Homo sapiens
Evidence: text mining, prediction, high-throughput screens or automatic expansion of pathway diagrams; not curated as such by hand
Identifier: Q96AK3
Protein name: DNA dC->dU-editing enzyme APOBEC-3D

Text-mined or predicted regulation:
ZNF263 (Zinc finger protein 263) regulates transcription of APOBEC3D [ENCODE-proximal, PAZAR, DoRothEA confidence D; PMID 19887448]
Transcription factors without a cited paper, each regulates transcription of APOBEC3D: ESR1 [PAZAR, DoRothEA confidence D]